Biosynthesis of various siderophores - Skermanella mucosa
KEGG pathway smuc00975
Organism: Skermanella mucosa (Prokaryotes > Bacteria > Alphaproteobacteria > Skermanella)
The steps and any description are KEGG's general ones. This genome's genes are matched to them by orthology.
Class: Metabolism > Biosynthesis of other secondary metabolites

## Petrobactin biosynthesis, spermidine => petrobactin (module M01060, partly present)
Step 1: 3-Dehydroshikimate => 3,4-Dihydroxybenzoate. 3-Dehydroshikimate <=> 3,4-Dihydroxybenzoate + H2O (R01627, EC 4.2.1.118). Catalysed by 3-dehydroshikimate dehydratase: JL100_015615.
Step 2: 3,4-Dihydroxybenzoate => (3,4-Dihydroxybenzoyl)adenylate. ATP + 3,4-Dihydroxybenzoate <=> Diphosphate + (3,4-Dihydroxybenzoyl)adenylate (R12576, EC 6.2.1.62). Catalysed by 3,4-dihydroxybenzoate---[aryl-carrier protein] ligase: JL100_015625.
Step 3: (3,4-Dihydroxybenzoyl)adenylate => 3,4-Dihydroxybenzoyl-[aryl-carrier protein]. (3,4-Dihydroxybenzoyl)adenylate + Aryl-carrier protein <=> AMP + 3,4-Dihydroxybenzoyl-[aryl-carrier protein] (R12577, EC 6.2.1.62). Catalysed by 3,4-dihydroxybenzoate---[aryl-carrier protein] ligase: JL100_015625.
Step 4: New starting compound: Spermidine + Citrate => N-Citryl-spermidine. Spermidine + Citrate + ATP <=> N-Citryl-spermidine + AMP + Diphosphate (R12596, EC 6.3.2.-). Catalysed by spermidine-citrate ligase: JL100_015635.
Step 5: N-Citryl-spermidine => N8,N'8-Citryl-bis(spermidine). N-Citryl-spermidine + Spermidine + ATP <=> N8,N'8-Citryl-bis(spermidine) + AMP + Diphosphate (R12598, EC 6.3.2.-). Catalysed by 3,4-dihydroxybenzoyl-citryl-spermidine/N-citryl-spermidine--spermidine ligase: JL100_015630.
Step 6: N8,N'8-Citryl-bis(spermidine) => N1-(3,4-Dihydroxybenzoyl)-N8,N'8-citryl-bis(spermidine). N8,N'8-Citryl-bis(spermidine) + 3,4-Dihydroxybenzoyl-[aryl-carrier protein] <=> N1-(3,4-Dihydroxybenzoyl)-N8,N'8-citryl-bis(spermidine) + Aryl-carrier protein (R12600). Catalysed by petrobactin synthase: JL100_015620.
Step 7: From the product of step 4: N-Citryl-spermidine + 3,4-Dihydroxybenzoyl-[aryl-carrier protein] => N1-(3,4-Dihydroxybenzoyl)-N8-citryl spermidine. N-Citryl-spermidine + 3,4-Dihydroxybenzoyl-[aryl-carrier protein] <=> N1-(3,4-Dihydroxybenzoyl)-N8-citryl spermidine + Aryl-carrier protein (R12597). Catalysed by petrobactin synthase: JL100_015620.
Step 8: N1-(3,4-Dihydroxybenzoyl)-N8-citryl spermidine => N1-(3,4-Dihydroxybenzoyl)-N8,N'8-citryl-bis(spermidine). N1-(3,4-Dihydroxybenzoyl)-N8-citryl spermidine + Spermidine + ATP <=> N1-(3,4-Dihydroxybenzoyl)-N8,N'8-citryl-bis(spermidine) + AMP + Diphosphate (R12599, EC 6.3.2.-). Catalysed by 3,4-dihydroxybenzoyl-citryl-spermidine/N-citryl-spermidine--spermidine ligase: JL100_015630.
Step 9: N1-(3,4-Dihydroxybenzoyl)-N8,N'8-citryl-bis(spermidine) => Petrobactin. N1-(3,4-Dihydroxybenzoyl)-N8,N'8-citryl-bis(spermidine) + 3,4-Dihydroxybenzoyl-[aryl-carrier protein] <=> Petrobactin + Aryl-carrier protein (R12601). Catalysed by petrobactin synthase: JL100_015620.

## Further reactions
  Links L-Aspartate 4-semialdehyde and L-2,4-Diaminobutanoate. L-Glutamate + L-Aspartate 4-semialdehyde <=> 2-Oxoglutarate + L-2,4-Diaminobutanoate (R06977, EC 2.6.1.76). Catalysed by diaminobutyrate-2-oxoglutarate transaminase: ectB (JL100_034740).
